488428 targets
Arabidopsis lyrata, PlantRegMap

Method: promoter scan with the factor's binding motif, no further support

Genes with the motif in their promoter (743):
488592, 491586, 476602, 917537, 492909, 489189, 942300, 489853, 496056, 924466, 481340, 897863, 925690, 931623, 927977, 479256, 491486, 921160, 476815, 895564, 478729, 930901, 470764, 893023, 949407,
917653, 923388, 895326, 346781, 894965, 905088, 927888, 915144, 490334, 930018, 479142, 355126, 474174, 944750, 931132, 919640, 937649, 484977, 313471, 918499, 481719, 489356, 948644, 952450, 907598,
937568, 933654, 887959, 938261, 329122, 943168, 494696, 489792, 485417, 478180, 921951, 933257, 496070, 483710, 942435, 900250, 887977, 471124, 915279, 906648, 473458, 343780, 492939, 896516, 935899,
915413, 495568, 926660, 923873, 921570, 910275, 950510, 329112, 481974, 344517, 939446, 316268, 311305, 497470, 924246, 486322, 482717, 944897, 336505, 471334, 936051, 316620, 476631, 483562, 923669,
899893, 923991, 904230, 915091, 935766, 926183, 497263, 331322, 487824, 474659, 936326, 484020, 902899, 333410, 933390, 922984, 947896, 474533, 332873, 337783, 494964, 920022, 943325, 356432, 356287,
358356, 887758, 937740, 900741, 946550, 487089, 927869, 891303, 931932, 931218, 924232, 483112, 942660, 359201, 478475, 938833, 921363, 488004, 913750, 480213, 942864, 472331, 475988, 934005, 926472,
947222, 928331, 336227, 489814, 343509, 919374, 916395, 470256, 327063, 479501, 933062, 899780, 890014, 480743, 921192, 491663, 945049, 913383, 946428, 918566, 485066, 945551, 946598, 490107, 936609,
496002, 951580, 906256, 939108, 481161, 932058, 945138, 482243, 951572, 490018, 357572, 478337, 321464, 924368, 943433, 890287, 939262, 920276, 925744, 939693, 489874, 478727, 493921, 491007, 331046,
942806, 496505, 925253, 938812, 947372, 322009, 478719, 487170, 481300, 311699, 352427, 901651, 905600, 473075, 921786, 481450, 951560, 316796, 479675, 948398, 907099, 933612, 923620, 337811, 481043,
490602, 493535, 486835, 948172, 942741, 949811, 489379, 946817, 906766, 354569, 475731, 485582, 935879, 914882, 474020, 927816, 479366, 896227, 325580, 904129, 359415, 943589, 949862, 356158, 939636,
328774, 474021, 319913, 473309, 921816, 478066, 918617, 484525, 900165, 347008, 936616, 315222, 950092, 938194, 484649, 474706, 316818, 918948, 951957, 913096, 496010, 920939, 489767, 491430, 934220,
942788, 483376, 943982, 478466, 933767, 896891, 931116, 484897, 487758, 945045, 933420, 911904, 478449, 898158, 929940, 927458, 356293, 934637, 900359, 890983, 928411, 932821, 932434, 941983, 496866,
478791, 484900, 947829, 922659, 951622, 486934, 950037, 932180, 921726, 356437, 901070, 927757, 942413, 326855, 949979, 312054, 319208, 887873, 345919, 937931, 917388, 473051, 938606, 892853, 891256,
950010, 941581, 915837, 897864, 476172, 472106, 485778, 935477, 924084, 914546, 907131, 496347, 473830, 324226, 477400, 918145, 920436, 493845, 479191, 491063, 479291, 475759, 485659, 923282, 472710,
475964, 485476, 477492, 480906, 484074, 489456, 482103, 921503, 483095, 909243, 922616, 936875, 497055, 486151, 482857, 323436, 941071, 924468, 476412, 341017, 355882, 950577, 485221, 899865, 905975,
483226, 487335, 488406, 480488, 942207, 473306, 948246, 952009, 496001, 490253, 494776, 327556, 929506, 947109, 936294, 494081, 479724, 897722, 496092, 338322, 341299, 911866, 951802, 895302, 941843,
491609, 933308, 474535, 944603, 896240, 931303, 892258, 482593, 493654, 936615, 948975, 948071, 485079, 933142, 949753, 939686, 354574, 481925, 931131, 896947, 485209, 936201, 495556, 483709, 933782,
923455, 480914, 496081, 312524, 928910, 933670, 492040, 346658, 921463, 359025, 900114, 493891, 945003, 924030, 897118, 896196, 924627, 496115, 918030, 484504, 323329, 906459, 925007, 493607, 915640,
905234, 931392, 919933, 477159, 354800, 947106, 922983, 355403, 889705, 920544, 495218, 926783, 339747, 486090, 944073, 488432, 919333, 909871, 913460, 941717, 487080, 496902, 887895, 481314, 479457,
475325, 937611, 478844, 491077, 894200, 487699, 489834, 313748, 481271, 485055, 478222, 330172, 480439, 915170, 475389, 494702, 473074, 475108, 487829, 897524, 495113, 920940, 482367, 904212, 482053,
930004, 476315, 929715, 946595, 892067, 472155, 926473, 930808, 896391, 946599, 495196, 935209, 478067, 931557, 920732, 936534, 490873, 495875, 899003, 925834, 940511, 491871, 897117, 926279, 494218,
939780, 941520, 932762, 917292, 353556, 473615, 483751, 480298, 929155, 944074, 343072, 495586, 897736, 902422, 331653, 931887, 496643, 900248, 900077, 477874, 919411, 922886, 952013, 930975, 925158,
315745, 931662, 933837, 470795, 907895, 929459, 480904, 916965, 899782, 341820, 896781, 915186, 939919, 358942, 346277, 482128, 936036, 476490, 479981, 928962, 890843, 930465, 945078, 939838, 894664,
490663, 480490, 937263, 940650, 934916, 913356, 918814, 924628, 914444, 473620, 320149, 475075, 932698, 924257, 949205, 493939, 352097, 940565, 471814, 325294, 474950, 323073, 949648, 946507, 346283,
888791, 908019, 486542, 482101, 474799, 493610, 891116, 477611, 470920, 496807, 474565, 494596, 926389, 897943, 947443, 900542, 911870, 941731, 947129, 893685, 923034, 939524, 483260, 331490, 923808,
477841, 342831, 314676, 906020, 934440, 950858, 480536, 916260, 343200, 942957, 476489, 949031, 950267, 946602, 949086, 493893, 340841, 486997, 488361, 495325, 948458, 919129, 923726, 891182, 941690,
479762, 921378, 904328, 944820, 482716, 915740, 487173, 493778, 935403, 927472, 497343, 338501, 330332, 316706, 923881, 472552, 897116, 945550, 478064, 949406, 480549, 484709, 936468, 932865, 887541,
329677, 314711, 347510, 899881, 487869, 941868, 932751, 470726, 897059, 471047, 948830, 478143, 481209, 470092, 484057, 927449, 332123, 470604, 323209, 937748, 942445, 359713, 915880, 918995, 915124,
495630, 475948, 494409, 490324, 328146, 487818, 326382, 333266, 951751, 470140, 906657, 338604, 326063, 493002, 477329, 934773, 924417, 471827, 490643, 473357, 935835, 345328, 922615, 477227, 477540,
329623, 478212, 472070, 907771, 892457, 332313, 918394, 484556, 919331, 314242, 925072, 330181, 901512, 939710, 937632, 479336, 322981, 471257
